Organism: Pseudomonas fildesensis. Proteins placed by automatic annotation (unreviewed entries).

Sub-pathway: thiamine phosphate from 4-amino-2-methyl-5-diphosphomethylpyrimidine and 4-methyl-5-(2-phosphoethyl)-thiazole
Step 1 of 1: thiamine phosphate synthase (EC 2.5.1.3). Genes: thiE (ACR52_13065, A0A0J8FZA3)
  2-(2-carboxy-4-methylthiazol-5-yl)ethyl phosphate + 4-amino-2-methyl-5-(diphosphooxymethyl)pyrimidine + 2 H(+) = thiamine phosphate + CO2 + diphosphate [RHEA:47848]
  2-[(2R,5Z)-2-carboxy-4-methylthiazol-5(2H)-ylidene]ethyl phosphate + 4-amino-2-methyl-5-(diphosphooxymethyl)pyrimidine + 2 H(+) = thiamine phosphate + CO2 + diphosphate [RHEA:47844]
  4-methyl-5-(2-phosphooxyethyl)-thiazole + 4-amino-2-methyl-5-(diphosphooxymethyl)pyrimidine + H(+) = thiamine phosphate + diphosphate [RHEA:22328]

Sub-pathway: thiamine diphosphate from thiamine phosphate
Step 1 of 1: thiamine-phosphate kinase (EC 2.7.4.16). Genes: thiL (ACR52_13425, A0A0J8IUT3)
  thiamine phosphate + ATP = thiamine diphosphate + ADP [RHEA:15913]

Not placed at a step:
Member: tRNA uracil 4-sulfurtransferase (EC 2.8.1.4). Genes: thiI (ACR52_09530, A0A0J8IVL1)
  [ThiI sulfur-carrier protein]-S-sulfanyl-L-cysteine + a uridine in tRNA + 2 reduced [2Fe-2S]-[ferredoxin] + ATP + H(+) = [ThiI sulfur-carrier protein]-L-cysteine + a 4-thiouridine in tRNA + 2 oxidized [2Fe-2S]-[ferredoxin] + AMP + diphosphate [RHEA:24176]
  [ThiS sulfur-carrier protein]-C-terminal Gly-Gly-AMP + S-sulfanyl-L-cysteinyl-[cysteine desulfurase] + AH2 = [ThiS sulfur-carrier protein]-C-terminal-Gly-aminoethanethioate + L-cysteinyl-[cysteine desulfurase] + A + AMP + 2 H(+) [RHEA:43340]
Member: phosphomethylpyrimidine synthase (EC 4.1.99.17). Genes: thiC (ACR52_18775, A0A0J8IR81)
  5-amino-1-(5-phospho-beta-D-ribosyl)imidazole + S-adenosyl-L-methionine = 4-amino-2-methyl-5-(phosphooxymethyl)pyrimidine + CO + 5'-deoxyadenosine + formate + L-methionine + 3 H(+) [RHEA:24840]
Member: thiazole synthase (EC 2.8.1.10). Genes: thiG (ACR52_07595, A0A0J8G172)
  [ThiS sulfur-carrier protein]-C-terminal-Gly-aminoethanethioate + 2-iminoacetate + 1-deoxy-D-xylulose 5-phosphate = [ThiS sulfur-carrier protein]-C-terminal Gly-Gly + 2-[(2R,5Z)-2-carboxy-4-methylthiazol-5(2H)-ylidene]ethyl phosphate + 2 H2O + H(+) [RHEA:26297]
Other members. Genes: ACR52_11705 (A0A0J8FZN8), ACR52_13060 (A0A0J8G4J7)

Pathway: thiamine diphosphate biosynthesis (cofactor biosynthesis) in Pseudomonas fildesensis.
